Lipid metabolism > glycerolipid biosynthesis > phosphatidylcholine > phosphotidyl-base N-methyltransferase
Aquilegia oxysepala, MapMan bin assignment (PLAZA 5.0)

Identifier: 5.2.5.2
Parent bin: Lipid metabolism > glycerolipid biosynthesis > phosphatidylcholine

Genes assigned to this bin (1):
- Aqoxy2G00331
